MapMan bin: External stimuli response > light > red/far red light > phytochrome-mediated agravitropism > regulator (GIL1)
Species: Glycine max
Database: MapMan bin assignment (PLAZA 5.0)
Identifier: 26.1.1.8.1
Parent bin: External stimuli response > light > red/far red light > phytochrome-mediated agravitropism

Genes assigned to this bin (3):
- LOC100780566 (protein GRAVITROPIC IN THE LIGHT 1)
- LOC100789256 (protein GRAVITROPIC IN THE LIGHT 1)
- LOC100812857 (protein GRAVITROPIC IN THE LIGHT 1)
